Clusters of the STRING functional association network
Organism: Phaseolus vulgaris

Mixed, incl. Alpha-Amylase Inhibitors (AAI), Lipid Transfer (LT) and Seed Storage (SS) Protein, and Heavy metal-associated isoprenylated plant protein 1/3/5/6: V7B575_PHAVU, V7B958_PHAVU, V7BIM5_PHAVU, V7BRW3_PHAVU, V7BTP7_PHAVU, V7C4R9_PHAVU, V7CGD6_PHAVU, V7CLQ5_PHAVU, V7CPA3_PHAVU, V7CZS6_PHAVU
Heavy metal-associated isoprenylated plant protein 1/3/5/6, and Alpha-Amylase Inhibitors (AAI), Lipid Transfer (LT) and Seed Storage (SS) Protein: V7BIM5_PHAVU, V7BTP7_PHAVU, V7C4R9_PHAVU, V7CGD6_PHAVU, V7CZS6_PHAVU
Mixed, incl. Response to freezing, and Tyrosine kinase, catalytic domain: V7AN69_PHAVU, V7AW35_PHAVU, V7B502_PHAVU, V7BG15_PHAVU, V7BQ63_PHAVU, V7BUC0_PHAVU, V7BVH7_PHAVU, V7BX71_PHAVU, V7CRW3_PHAVU, V7CWH1_PHAVU
Mixed, incl. Tyrosine kinase, catalytic domain, and Response to freezing: V7AN69_PHAVU, V7AW35_PHAVU, V7B502_PHAVU, V7BUC0_PHAVU, V7BX71_PHAVU
Mixed, incl. Eukaryotic homologues of bacterial periplasmic substrate binding proteins., and Response to freezing: V7BG15_PHAVU, V7BQ63_PHAVU, V7BVH7_PHAVU, V7CRW3_PHAVU, V7CWH1_PHAVU
Mixed, incl. Sinapyl alcohol dehydrogenase activity, and Polyketide cyclase/dehydrase: V7AHN5_PHAVU, V7AX27_PHAVU, V7B7H1_PHAVU, V7B839_PHAVU, V7BM85_PHAVU, V7BSF0_PHAVU, V7BTS9_PHAVU, V7BXI1_PHAVU, V7C010_PHAVU, V7C5B0_PHAVU, V7CE80_PHAVU, V7CGP9_PHAVU, V7CJI1_PHAVU, V7CJP0_PHAVU, V7CN48_PHAVU, V7D218_PHAVU
Mixed, incl. Sinapyl alcohol dehydrogenase activity, and Polyketide cyclase/dehydrase: V7AHN5_PHAVU, V7B839_PHAVU, V7BM85_PHAVU, V7BSF0_PHAVU, V7BTS9_PHAVU, V7C010_PHAVU, V7CE80_PHAVU, V7CGP9_PHAVU, V7CN48_PHAVU, V7D218_PHAVU
Polyketide cyclase/dehydrase, and Late embryogenesis abundant (LEA) group 1: V7B839_PHAVU, V7BM85_PHAVU, V7BSF0_PHAVU, V7BTS9_PHAVU, V7D218_PHAVU
Sinapyl alcohol dehydrogenase activity, and Protein depalmitoylation: V7AX27_PHAVU, V7B7H1_PHAVU, V7BXI1_PHAVU, V7C5B0_PHAVU, V7CJI1_PHAVU, V7CJP0_PHAVU
Mostly uncharacterized, incl. Protein of unknown function DUF1635, and RING-H2 finger protein ATL20-22-like: V7AGC4_PHAVU, V7AH70_PHAVU, V7AM02_PHAVU, V7AMA5_PHAVU, V7ANF9_PHAVU, V7ANJ0_PHAVU, V7AQD8_PHAVU, V7AR29_PHAVU, V7ASR0_PHAVU, V7AUJ4_PHAVU, V7AVI6_PHAVU, V7AVM9_PHAVU, V7AXH8_PHAVU, V7B312_PHAVU, V7B3D1_PHAVU, V7B9C3_PHAVU, V7BCD5_PHAVU, V7BH39_PHAVU, V7BH59_PHAVU, V7BHB2_PHAVU, V7BKX4_PHAVU, V7BL40_PHAVU, V7BMX4_PHAVU, V7BS24_PHAVU, V7BSI0_PHAVU, V7BU83_PHAVU, V7BVK2_PHAVU, V7BVU0_PHAVU, V7BW26_PHAVU, V7BYP9_PHAVU, V7C011_PHAVU, V7C3A3_PHAVU, V7C3Z9_PHAVU, V7C501_PHAVU, V7C5G3_PHAVU, V7C6C4_PHAVU, V7C6G0_PHAVU, V7C6R1_PHAVU, V7C9A2_PHAVU, V7CBR3_PHAVU, V7CDU1_PHAVU, V7CEJ5_PHAVU, V7CF42_PHAVU, V7CG99_PHAVU, V7CKG0_PHAVU, V7CNB1_PHAVU, V7CR93_PHAVU, V7CT10_PHAVU, V7CXC3_PHAVU, V7CXT2_PHAVU, V7CZV5_PHAVU, V7CZW9_PHAVU, V7D007_PHAVU, V7D0Q1_PHAVU
Mostly uncharacterized, incl. Protein of unknown function DUF1635, and RING-H2 finger protein ATL20-22-like: V7AGC4_PHAVU, V7AH70_PHAVU, V7ANJ0_PHAVU, V7AVM9_PHAVU, V7B312_PHAVU, V7BCD5_PHAVU, V7BH39_PHAVU, V7BH59_PHAVU, V7BHB2_PHAVU, V7BKX4_PHAVU, V7BMX4_PHAVU, V7BSI0_PHAVU, V7BVK2_PHAVU, V7BVU0_PHAVU, V7BYP9_PHAVU, V7C011_PHAVU, V7C3A3_PHAVU, V7C3Z9_PHAVU, V7C501_PHAVU, V7C5G3_PHAVU, V7C6G0_PHAVU, V7C6R1_PHAVU, V7C9A2_PHAVU, V7CEJ5_PHAVU, V7CG99_PHAVU, V7CNB1_PHAVU, V7CZV5_PHAVU, V7D007_PHAVU, V7D0Q1_PHAVU
Mostly uncharacterized, incl. Protein of unknown function DUF1635, and Auxin response factor: V7AGC4_PHAVU, V7AH70_PHAVU, V7AVM9_PHAVU, V7B312_PHAVU, V7BCD5_PHAVU, V7BH59_PHAVU, V7BHB2_PHAVU, V7BMX4_PHAVU, V7BSI0_PHAVU, V7BVK2_PHAVU, V7BVU0_PHAVU, V7BYP9_PHAVU, V7C011_PHAVU, V7C3A3_PHAVU, V7C501_PHAVU, V7C5G3_PHAVU, V7C6G0_PHAVU, V7C6R1_PHAVU, V7C9A2_PHAVU, V7CEJ5_PHAVU, V7CNB1_PHAVU, V7CZV5_PHAVU, V7D007_PHAVU
Mostly uncharacterized, incl. Domain of unknown function DUF569, and Protein of unknown function DUF1635: V7AGC4_PHAVU, V7AH70_PHAVU, V7AVM9_PHAVU, V7BCD5_PHAVU, V7BSI0_PHAVU, V7BVK2_PHAVU, V7BVU0_PHAVU, V7C6G0_PHAVU, V7C6R1_PHAVU, V7C9A2_PHAVU, V7CEJ5_PHAVU, V7CNB1_PHAVU, V7CZV5_PHAVU
Mixed, incl. Domain of unknown function DUF569, and Protein of unknown function DUF1635: V7AGC4_PHAVU, V7AH70_PHAVU, V7BVK2_PHAVU, V7BVU0_PHAVU, V7C6R1_PHAVU, V7CNB1_PHAVU, V7CZV5_PHAVU
Mixed, incl. Trihelix transcription factor ASIL1/2-like, and Regulation of secondary cell wall biogenesis: V7AVM9_PHAVU, V7BCD5_PHAVU, V7BSI0_PHAVU, V7C6G0_PHAVU, V7CEJ5_PHAVU
Mixed, incl. Protein of unknown function DUF1635, and RING-H2 finger protein ATL20-22-like: V7B312_PHAVU, V7BH59_PHAVU, V7BHB2_PHAVU, V7BMX4_PHAVU, V7BYP9_PHAVU, V7C011_PHAVU, V7C3A3_PHAVU, V7C501_PHAVU, V7C5G3_PHAVU, V7D007_PHAVU
Mixed, incl. Protein of unknown function DUF1635, and Tify domain binding domain: V7B312_PHAVU, V7BHB2_PHAVU, V7BYP9_PHAVU, V7C011_PHAVU, V7D007_PHAVU
Mixed, incl. RING-H2 finger protein ATL20-22-like, and Toxin activity: V7BH59_PHAVU, V7BMX4_PHAVU, V7C3A3_PHAVU, V7C501_PHAVU, V7C5G3_PHAVU
Mostly uncharacterized, incl. Domain of unknown function DUF641, plant, and GTD-binding domain: V7AM02_PHAVU, V7AMA5_PHAVU, V7ANF9_PHAVU, V7AQD8_PHAVU, V7AR29_PHAVU, V7ASR0_PHAVU, V7AUJ4_PHAVU, V7AVI6_PHAVU, V7AXH8_PHAVU, V7B3D1_PHAVU, V7B9C3_PHAVU, V7BL40_PHAVU, V7BS24_PHAVU, V7BU83_PHAVU, V7BW26_PHAVU, V7C6C4_PHAVU, V7CBR3_PHAVU, V7CDU1_PHAVU, V7CF42_PHAVU, V7CKG0_PHAVU, V7CR93_PHAVU, V7CT10_PHAVU, V7CXC3_PHAVU, V7CXT2_PHAVU, V7CZW9_PHAVU
Mixed, incl. Heavy metal-associated isoprenylated plant protein 9-like, and Protein SOSEKI, magnoliopsida: V7ANF9_PHAVU, V7AR29_PHAVU, V7ASR0_PHAVU, V7AVI6_PHAVU, V7AXH8_PHAVU, V7BL40_PHAVU, V7BS24_PHAVU, V7BW26_PHAVU, V7C6C4_PHAVU, V7CXC3_PHAVU
Mixed, incl. Protein SOSEKI, magnoliopsida, and Trihelix transcription factor ASIL1/2-like: V7ANF9_PHAVU, V7AR29_PHAVU, V7AVI6_PHAVU, V7BW26_PHAVU, V7CXC3_PHAVU
Mixed, incl. Domain of unknown function DUF641, plant, and F-box protein SNE/GID2: V7AMA5_PHAVU, V7AQD8_PHAVU, V7B3D1_PHAVU, V7B9C3_PHAVU, V7BU83_PHAVU, V7CBR3_PHAVU, V7CR93_PHAVU, V7CT10_PHAVU
Mixed, incl. ABI family, and Senescence regulator: T2DMG9_PHAVU, V7AWA6_PHAVU, V7BDA0_PHAVU, V7BPZ3_PHAVU, V7BRQ1_PHAVU, V7CKA4_PHAVU
Mostly uncharacterized, incl. Protein of unknown function DUF1442, and This short possible domain is found in a variety of plant transcription factors that contain GATA domains as well as other motifs. Although previously known as the Zim domain this is now called the tify domain after its most conserved amino acids. ...: V7AE05_PHAVU, V7AHJ7_PHAVU, V7AHN0_PHAVU, V7AIN8_PHAVU, V7ALV0_PHAVU, V7ANI3_PHAVU, V7ATX9_PHAVU, V7AUS8_PHAVU, V7B063_PHAVU, V7B181_PHAVU, V7B5N4_PHAVU, V7BAX3_PHAVU, V7BDJ9_PHAVU, V7BEK4_PHAVU, V7BII0_PHAVU, V7BLN8_PHAVU, V7BXT0_PHAVU, V7C5S8_PHAVU, V7CGW0_PHAVU, V7CUJ8_PHAVU, V7CVF8_PHAVU, V7D1N5_PHAVU
Mixed, incl. Protein of unknown function DUF1442, and This short possible domain is found in a variety of plant transcription factors that contain GATA domains as well as other motifs. Although previously known as the Zim domain this is now called the tify domain after its most conserved amino acids. ...: V7AE05_PHAVU, V7AHJ7_PHAVU, V7AIN8_PHAVU, V7ANI3_PHAVU, V7ATX9_PHAVU, V7AUS8_PHAVU, V7B063_PHAVU, V7B5N4_PHAVU, V7BDJ9_PHAVU, V7BEK4_PHAVU, V7BII0_PHAVU, V7BXT0_PHAVU, V7C5S8_PHAVU, V7CGW0_PHAVU, V7CVF8_PHAVU, V7D1N5_PHAVU
Mixed, incl. Protein of unknown function DUF1442, and This short possible domain is found in a variety of plant transcription factors that contain GATA domains as well as other motifs. Although previously known as the Zim domain this is now called the tify domain after its most conserved amino acids. ...: V7ANI3_PHAVU, V7AUS8_PHAVU, V7B063_PHAVU, V7B5N4_PHAVU, V7BDJ9_PHAVU, V7BEK4_PHAVU, V7BII0_PHAVU, V7CGW0_PHAVU, V7CVF8_PHAVU, V7D1N5_PHAVU
Mixed, incl. F-box domain, and Vesicle docking: V7B063_PHAVU, V7B5N4_PHAVU, V7BEK4_PHAVU, V7CGW0_PHAVU, V7D1N5_PHAVU
Mostly uncharacterized, incl. Spartin-like, and Protein of unknown function DUF868, plant: V7AFL5_PHAVU, V7AFX8_PHAVU, V7AGQ7_PHAVU, V7AMT9_PHAVU, V7AN87_PHAVU, V7ANN5_PHAVU, V7AQQ8_PHAVU, V7AQR2_PHAVU, V7AQV4_PHAVU, V7ARX6_PHAVU, V7ATQ7_PHAVU, V7AUG4_PHAVU, V7AVP8_PHAVU, V7B0W8_PHAVU, V7B3I9_PHAVU, V7B531_PHAVU, V7B5Q3_PHAVU, V7B871_PHAVU, V7BBI4_PHAVU, V7BBQ9_PHAVU, V7BC02_PHAVU, V7BEX5_PHAVU, V7BGK1_PHAVU, V7BGT5_PHAVU, V7BIM6_PHAVU, V7BLX5_PHAVU, V7BQB3_PHAVU, V7BS64_PHAVU, V7BT70_PHAVU, V7BUE1_PHAVU, V7BV22_PHAVU, V7BV34_PHAVU, V7BX33_PHAVU, V7BY99_PHAVU, V7BYM5_PHAVU, V7C310_PHAVU, V7C527_PHAVU, V7C5M5_PHAVU, V7C6A2_PHAVU, V7C8K1_PHAVU, V7CCP7_PHAVU, V7CEH0_PHAVU, V7CEI3_PHAVU, V7CEN3_PHAVU, V7CEP0_PHAVU, V7CF81_PHAVU, V7CHH6_PHAVU, V7CHL4_PHAVU, V7CKZ1_PHAVU, V7CLM1_PHAVU, V7CQ05_PHAVU, V7CRF0_PHAVU, V7CRJ4_PHAVU, V7CSP1_PHAVU, V7CTW6_PHAVU, V7CV62_PHAVU, V7CYC6_PHAVU, V7CZH5_PHAVU
Mostly uncharacterized, incl. Spartin-like, and FCS-Like Zinc finger 1/2/3: V7ANN5_PHAVU, V7AQV4_PHAVU, V7ARX6_PHAVU, V7B531_PHAVU, V7B5Q3_PHAVU, V7B871_PHAVU, V7BBI4_PHAVU, V7BBQ9_PHAVU, V7BC02_PHAVU, V7BGK1_PHAVU, V7BGT5_PHAVU, V7BIM6_PHAVU, V7BLX5_PHAVU, V7BQB3_PHAVU, V7BT70_PHAVU, V7BUE1_PHAVU, V7BV34_PHAVU, V7BYM5_PHAVU, V7C5M5_PHAVU, V7C6A2_PHAVU, V7C8K1_PHAVU, V7CEI3_PHAVU, V7CEN3_PHAVU, V7CEP0_PHAVU, V7CF81_PHAVU, V7CLM1_PHAVU, V7CQ05_PHAVU, V7CRF0_PHAVU, V7CSP1_PHAVU, V7CTW6_PHAVU, V7CZH5_PHAVU
Mixed, incl. Spartin-like, and Protein of unknown function DUF1639: V7ANN5_PHAVU, V7ARX6_PHAVU, V7B5Q3_PHAVU, V7B871_PHAVU, V7BBI4_PHAVU, V7BBQ9_PHAVU, V7BGT5_PHAVU, V7BIM6_PHAVU, V7BLX5_PHAVU, V7BUE1_PHAVU, V7BV34_PHAVU, V7BYM5_PHAVU, V7C5M5_PHAVU, V7C6A2_PHAVU, V7C8K1_PHAVU, V7CLM1_PHAVU, V7CQ05_PHAVU, V7CRF0_PHAVU, V7CSP1_PHAVU
Mixed, incl. Spartin-like, and GAGA binding protein-like family: V7ARX6_PHAVU, V7B5Q3_PHAVU, V7B871_PHAVU, V7BBI4_PHAVU, V7BBQ9_PHAVU, V7BGT5_PHAVU, V7BIM6_PHAVU, V7BUE1_PHAVU, V7BYM5_PHAVU, V7C5M5_PHAVU, V7C6A2_PHAVU, V7C8K1_PHAVU, V7CLM1_PHAVU, V7CRF0_PHAVU
Mixed, incl. Spartin-like, and DESIGUAL/Modifying wall lignin-1/2: V7BBI4_PHAVU, V7BGT5_PHAVU, V7C6A2_PHAVU, V7C8K1_PHAVU, V7CLM1_PHAVU
Mixed, incl. mRNA stabilization, and Root meristem growth: V7AVI5_PHAVU, V7AY05_PHAVU, V7B1R2_PHAVU, V7CHC1_PHAVU, V7D0B2_PHAVU
Mixed, incl. Flowering, and Cellular response to sulfate starvation: V7B5Q3_PHAVU, V7B871_PHAVU, V7BBQ9_PHAVU, V7BIM6_PHAVU, V7BUE1_PHAVU, V7CRF0_PHAVU
Mixed, incl. FCS-Like Zinc finger 1/2/3, and SHI protein family: V7AQV4_PHAVU, V7B531_PHAVU, V7BC02_PHAVU, V7BGK1_PHAVU, V7BQB3_PHAVU, V7BT70_PHAVU, V7CEI3_PHAVU, V7CEN3_PHAVU, V7CEP0_PHAVU, V7CF81_PHAVU, V7CTW6_PHAVU, V7CZH5_PHAVU
Mixed, incl. F-box protein FBS1-like, and FCS-Like Zinc finger 1/2/3: V7AQV4_PHAVU, V7BC02_PHAVU, V7BT70_PHAVU, V7CEN3_PHAVU, V7CZH5_PHAVU
Mixed, incl. FCS-Like Zinc finger 1/2/3, and SHI protein family: V7BGK1_PHAVU, V7BQB3_PHAVU, V7CEP0_PHAVU, V7CF81_PHAVU, V7CTW6_PHAVU
Mostly uncharacterized, incl. Protein of unknown function DUF868, plant, and Cytokinin-induced F-Box protein AT3G44326-like: V7AFL5_PHAVU, V7AFX8_PHAVU, V7AGQ7_PHAVU, V7AMT9_PHAVU, V7AN87_PHAVU, V7AQQ8_PHAVU, V7AQR2_PHAVU, V7ATQ7_PHAVU, V7AUG4_PHAVU, V7AVP8_PHAVU, V7B0W8_PHAVU, V7B3I9_PHAVU, V7BEX5_PHAVU, V7BS64_PHAVU, V7BV22_PHAVU, V7BX33_PHAVU, V7BY99_PHAVU, V7C310_PHAVU, V7C527_PHAVU, V7CCP7_PHAVU, V7CEH0_PHAVU, V7CHH6_PHAVU, V7CHL4_PHAVU, V7CKZ1_PHAVU, V7CRJ4_PHAVU, V7CV62_PHAVU, V7CYC6_PHAVU
Mixed, incl. Protein of unknown function DUF868, plant, and Domain of unknown function DUF569: V7AFL5_PHAVU, V7AFX8_PHAVU, V7AQQ8_PHAVU, V7AQR2_PHAVU, V7ATQ7_PHAVU, V7B3I9_PHAVU, V7BX33_PHAVU, V7BY99_PHAVU, V7C310_PHAVU, V7C527_PHAVU, V7CCP7_PHAVU, V7CHL4_PHAVU, V7CKZ1_PHAVU
Mixed, incl. Domain of unknown function DUF569, and Cytokinin-induced F-Box protein AT3G44326-like: V7AFL5_PHAVU, V7AQR2_PHAVU, V7BY99_PHAVU, V7C310_PHAVU, V7CCP7_PHAVU, V7CHL4_PHAVU, V7CKZ1_PHAVU
